Organism: Amborella trichopoda
Source: MapMan bin assignment (PLAZA 5.0)

Oleoyl-ACP thioesterase (1):
ATR0069G043

Palmitoyl-ACP thioesterase (1):
ATR0582G179

MapMan bin: Lipid metabolism > fatty acid biosynthesis > plastidial fatty acid synthase (ptFAS) system > termination of fatty acid chains
Identifier: 5.1.4.7
Parent bin: Lipid metabolism > fatty acid biosynthesis > plastidial fatty acid synthase (ptFAS) system
Child terms with annotated genes: Lipid metabolism > fatty acid biosynthesis > plastidial fatty acid synthase (ptFAS) system > termination of fatty acid chains > oleoyl-ACP thioesterase (FATA) (1); Lipid metabolism > fatty acid biosynthesis > plastidial fatty acid synthase (ptFAS) system > termination of fatty acid chains > palmitoyl-ACP thioesterase (FATB) (1)
